Dimethylallyl diphosphate biosynthesis in Caenispirillum bisanense

Class: Isoprenoid biosynthesis. Proteins placed by automatic annotation (unreviewed entries).

Sub-pathway: dimethylallyl diphosphate from (2E)-4-hydroxy-3-methylbutenyl diphosphate
Step 1 of 1: 4-hydroxy-3-methylbut-2-enyl diphosphate reductase (EC 1.17.7.4). Genes: ispH (SAMN05421508_101613, A0A286G6A7), ispH (SAMN05421508_110149, A0A286GWU1)
  isopentenyl diphosphate + 2 oxidized [2Fe-2S]-[ferredoxin] + H2O = (2E)-4-hydroxy-3-methylbut-2-enyl diphosphate + 2 reduced [2Fe-2S]-[ferredoxin] + 2 H(+) [RHEA:24488]
  dimethylallyl diphosphate + 2 oxidized [2Fe-2S]-[ferredoxin] + H2O = (2E)-4-hydroxy-3-methylbut-2-enyl diphosphate + 2 reduced [2Fe-2S]-[ferredoxin] + 2 H(+) [RHEA:24825]
